Pyruvate fermentation to lactate in Companilactobacillus pabuli

Class: Fermentation. Proteins placed by automatic annotation (unreviewed entries).

Sub-pathway: (S)-lactate from pyruvate
Step 1 of 1: L-lactate dehydrogenase (EC 1.1.1.27). Genes: ldh (G6534_08550, A0A7L7L0A0)
  (S)-lactate + NAD(+) = pyruvate + NADH + H(+) [RHEA:23444]
